Acetyl-CoA biosynthesis in Paenibacillus elgii

Class: Metabolic intermediate biosynthesis. Proteins placed by automatic annotation (unreviewed entries).

Sub-pathway: acetyl-CoA from acetate
Step 1 of 2: acetate kinase (EC 2.7.2.1). Genes: ackA (AV654_23215, A0A163WHQ0)
  acetate + ATP = acetyl phosphate + ADP [RHEA:11352]
